Organism: endosymbiont of unidentified scaly snail isolate Monju, genome GCF_000801295.1 (Gammaproteobacteria); 2 of 11 orthologous groups of one pathway present.

- GntF, Gluconate kinase (COG1070; EC 2.7.1.12): EBS_RS08305 (WP_043108208.1, 427 aa)
- Gad, Gluconate dehydratase (COG4948; EC 4.2.1.39): EBS_RS03300 (WP_043107305.1, 347 aa)
Not found in this genome: Gdh (COG1063), Gld (COG2303), Gnl (COG3386), GntK (COG3265), CutA (COG1529), CutB (COG1319), CutC (COG2080), GckA (COG2379), GarK (COG1929)

Pathway or system: Non-phosphorylated Entner-Doudoroff pathway.
